Cardiac progenitor differentiation
Organism: Rattus norvegicus. WikiPathways WP2406.
This pathway was inferred from Homo sapiens pathway WP2406.gpml (WP2406_r141037) with a 100.0% conversion rate.
Classified as: cardiac muscle cell; regulatory pathway

Factors involved in the induction of cardiac differentiation in vitro and in vivo. This model was based on the below two review articles.

Proteins on this pathway have targeted assays available via the CPTAC Assay Portal.

How the pathway is wired (the order is not curated; it follows the arrows of the diagram):
1. Fgf2 -- Bmp4 + Wnt3a
2. Bmp4 leads to Inhba
3. Inhba leads to Bmp4
4. Inhba leads to Wnt3a
5. NEWGENE_1307313 (Dkk1) inhibits [WNT]
6. Nog inhibits Bmp1
7. ES/IPS cells leads to Ectoderm
8. (Igf2, Igf1) leads to Immature cardiomyocyte
9. Immature cardiomyocyte -- (Igf2, Igf1)
10. Wnt3a leads to Cardiac progenitor
11. Cardiac progenitor -- Wnt3a

Also drawn, without a connecting line: Sox1; Tgfb1; Pax6; Nodal; Pou5f1; Nanog; Lin28b; Sox2; Zfp42l; Ncam1; Tbxt; Mesp1; Isl1; Myh6; Tnnt2; Lin28a; Thy1; Anpep; Mesp2; Nkx2-5; Actc1; NEWGENE_1310011 (Mixl1); Kdr; Gata4; Tnni3; Myl2; Ror2; Kit; Tbx5; Mylk3; Scn5a; Cxcr4; Tbx20; Sirpa; Irx4; Sox17; Pdgfra; Mef2c; Foxa2

Members (53): Ins2, Pou5f1, Nanog, Sox2, Lin28a, Lin28b, Zfp42l, Thy1, Sox1, Pax6, Sox17, Foxa2, Ncam1, Tbxt, Anpep, Mixl1, Ror2, Wnt3a, Bmp4, Inhba, Gsk3b, Fgf2, Mesp1, Mesp2, Kdr, Kit, Cxcr4, Pdgfra, Notch1, Isl1, Nkx2-5, Gata4, Tbx5, Tbx20, Mef2c, Mapk14, Bmp1, Nog, Nodal, Tgfb1, Dkk1, Myh6, Tnnt2, Tnni3, Mylk3, Sirpa, Actc1, Myl2, Scn5a, Irx4, Igf2, Igf1, Nrg1

Compounds: Retinoic acid (HMDB0001852)

Linked pathways: WNT
Diagram labels: Mature cardiomyocyte; Mesoderm progenitor; Cardiac mesoderm; Mesoderm; Day 1; Day 2; Day 3-4; Day 5-6; Day 7; Day 30+
References:
- Burridge PW et al. (2012) Production of de novo cardiomyocytes: human pluripotent stem cell differentiation and direct reprogramming. Cell Stem Cell. PMID 22226352
- Stillitano F et al. (2012) Preclinical animal models for testing iPSC/ESC-based heart therapy Drug Discovery Today: Disease Models. DOI 10.1016/j.ddmod.2012.04.004